L-methionine biosynthesis via salvage pathway in Habropoda laboriosa

Class: Amino-acid biosynthesis. Proteins placed by automatic annotation (unreviewed entries).

Sub-pathway: L-methionine from S-methyl-5-thio-alpha-D-ribose 1-phosphate
Step 1 of 6: S-methyl-5-thioribose-1-phosphate isomerase (EC 5.3.1.23). Genes: WH47_05351 (A0A0L7QTG6)
  5-(methylsulfanyl)-alpha-D-ribose 1-phosphate = 5-(methylsulfanyl)-D-ribulose 1-phosphate [RHEA:19989]
Step 5 of 6: acireductone dioxygenase (Ni(2+)-requiring) (EC 1.13.11.53); acireductone dioxygenase (Fe(2+)-requiring) (EC 1.13.11.54). Genes: WH47_05212 (A0A0L7QU20)
  1,2-dihydroxy-5-(methylsulfanyl)pent-1-en-3-one + O2 = 3-(methylsulfanyl)propanoate + CO + formate + 2 H(+) [RHEA:14161]
  1,2-dihydroxy-5-(methylsulfanyl)pent-1-en-3-one + O2 = 4-methylsulfanyl-2-oxobutanoate + formate + 2 H(+) [RHEA:24504]
